Beta-alanine biosynthesis in Parambassis ranga

Class: Amino-acid biosynthesis. Proteins placed by automatic annotation (unreviewed entries).

Member: dihydropyrimidine dehydrogenase (NADP(+)) (EC 1.3.1.2). Genes: dpydb (A0A6P7K4B1)
  5,6-dihydrouracil + NADP(+) = uracil + NADPH + H(+) [RHEA:18093]
  5,6-dihydrothymine + NADP(+) = thymine + NADPH + H(+) [RHEA:58284]
